A KEGG organism pathway
Organism: Gemmata sp. SH-PL17 (Prokaryotes > Bacteria > Planctomycetota > Gemmata)
Genes are placed on KEGG's reference pathway by orthology. The organism may not use every step.

## Reaction sequence 1
1) Acetyl-[acyl-carrier protein] + Malonyl-[acyl-carrier protein] => Acetoacetyl-[acp]. Acetyl-[acyl-carrier protein] + Malonyl-[acyl-carrier protein] <=> Acetoacetyl-[acp] + CO2 + Acyl-carrier protein (R04355, EC 2.3.1.179). Catalysed by 3-oxoacyl-[acyl-carrier-protein] synthase II: fabF_1 (VT84_15350), fabF_5 (VT84_38890), fabF_6 (VT84_38895), fabF_4 (VT84_33430), fabF_2 (VT84_29200), fabF_3 (VT84_29205).
2) Acetoacetyl-[acp] <=> (3R)-3-Hydroxybutanoyl-[acyl-carrier protein]. (3R)-3-Hydroxybutanoyl-[acyl-carrier protein] + NADP+ <=> Acetoacetyl-[acp] + NADPH + H+ (R04533, EC 1.1.1.100). Catalysed by 3-oxoacyl-[acyl-carrier protein] reductase: fabG_1 (VT84_01530), fabG_3 (VT84_03175), fabG_4 (VT84_03885), gdhI (VT84_07615), fabG_9 (VT84_22440), ycdF_1 (VT84_22710), fabG_11 (VT84_29655), fabG_13 (VT84_38910), VT84_20070.
3) (3R)-3-Hydroxybutanoyl-[acyl-carrier protein] <=> But-2-enoyl-[acyl-carrier protein]. (3R)-3-Hydroxybutanoyl-[acyl-carrier protein] <=> But-2-enoyl-[acyl-carrier protein] + H2O (R04428, EC 4.2.1.59). Catalysed by 3-hydroxyacyl-[acyl-carrier-protein] dehydratase: fabZ_1 (VT84_22390), fabZ_2 (VT84_38900), fabZ_3 (VT84_38915).
4) But-2-enoyl-[acyl-carrier protein] <=> Butyryl-[acp]. Butyryl-[acp] + NAD+ <=> But-2-enoyl-[acyl-carrier protein] + NADH + H+ (R04429, EC 1.3.1.9). Catalysed by enoyl-[acyl-carrier protein] reductase I: fabI (VT84_29865). Alternatively: Butyryl-[acp] + NADP+ <=> But-2-enoyl-[acyl-carrier protein] + NADPH + H+ (R04430, EC 1.3.1.10). Catalysed by enoyl-[acyl-carrier protein] reductase I: fabI.
5) Butyryl-[acp] + Malonyl-[acyl-carrier protein] => 3-Oxohexanoyl-[acp]. Butyryl-[acp] + Malonyl-[acyl-carrier protein] <=> 3-Oxohexanoyl-[acp] + CO2 + Acyl-carrier protein (R04952, EC 2.3.1.179). Catalysed by 3-oxoacyl-[acyl-carrier-protein] synthase II: fabF_1, fabF_5, fabF_6, fabF_4, fabF_2, fabF_3.
6) 3-Oxohexanoyl-[acp] <=> (3R)-3-Hydroxyhexanoyl-[acyl-carrier protein]. (3R)-3-Hydroxyhexanoyl-[acyl-carrier protein] + NADP+ <=> 3-Oxohexanoyl-[acp] + NADPH + H+ (R04953, EC 1.1.1.100). Catalysed by 3-oxoacyl-[acyl-carrier protein] reductase: fabG_1, fabG_3, fabG_4, gdhI, fabG_9, ycdF_1, fabG_11, fabG_13, VT84_20070.
7) (3R)-3-Hydroxyhexanoyl-[acyl-carrier protein] <=> trans-Hex-2-enoyl-[acp]. (3R)-3-Hydroxyhexanoyl-[acyl-carrier protein] <=> trans-Hex-2-enoyl-[acp] + H2O (R04954, EC 4.2.1.59). Catalysed by 3-hydroxyacyl-[acyl-carrier-protein] dehydratase: fabZ_1, fabZ_2, fabZ_3.
8) trans-Hex-2-enoyl-[acp] <=> Hexanoyl-[acp]. Hexanoyl-[acp] + NAD+ <=> trans-Hex-2-enoyl-[acp] + NADH + H+ (R04955, EC 1.3.1.9). Catalysed by enoyl-[acyl-carrier protein] reductase I: fabI. Alternatively: Hexanoyl-[acp] + NADP+ <=> trans-Hex-2-enoyl-[acp] + NADPH + H+ (R04956, EC 1.3.1.10). Catalysed by enoyl-[acyl-carrier protein] reductase I: fabI.
9) Hexanoyl-[acp] + Malonyl-[acyl-carrier protein] => 3-Oxooctanoyl-[acp]. Hexanoyl-[acp] + Malonyl-[acyl-carrier protein] <=> 3-Oxooctanoyl-[acp] + CO2 + Acyl-carrier protein (R04957, EC 2.3.1.179). Catalysed by 3-oxoacyl-[acyl-carrier-protein] synthase II: fabF_1, fabF_5, fabF_6, fabF_4, fabF_2, fabF_3.
10) 3-Oxooctanoyl-[acp] <=> (3R)-3-Hydroxyoctanoyl-[acyl-carrier protein]. (3R)-3-Hydroxyoctanoyl-[acyl-carrier protein] + NADP+ <=> 3-Oxooctanoyl-[acp] + NADPH + H+ (R04536, EC 1.1.1.100). Catalysed by 3-oxoacyl-[acyl-carrier protein] reductase: fabG_1, fabG_3, fabG_4, gdhI, fabG_9, ycdF_1, fabG_11, fabG_13, VT84_20070.
11) (3R)-3-Hydroxyoctanoyl-[acyl-carrier protein] <=> trans-Oct-2-enoyl-[acp]. (3R)-3-Hydroxyoctanoyl-[acyl-carrier protein] <=> trans-Oct-2-enoyl-[acp] + H2O (R04537, EC 4.2.1.59). Catalysed by 3-hydroxyacyl-[acyl-carrier-protein] dehydratase: fabZ_1, fabZ_2, fabZ_3.
12) trans-Oct-2-enoyl-[acp] <=> Octanoyl-[acp]. Octanoyl-[acp] + NAD+ <=> trans-Oct-2-enoyl-[acp] + NADH + H+ (R04958, EC 1.3.1.9). Catalysed by enoyl-[acyl-carrier protein] reductase I: fabI. Alternatively: Octanoyl-[acp] + NADP+ <=> trans-Oct-2-enoyl-[acp] + NADPH + H+ (R04959, EC 1.3.1.10). Catalysed by enoyl-[acyl-carrier protein] reductase I: fabI.
13) Octanoyl-[acp] + Malonyl-[acyl-carrier protein] => 3-Oxodecanoyl-[acp]. Octanoyl-[acp] + Malonyl-[acyl-carrier protein] <=> 3-Oxodecanoyl-[acp] + CO2 + Acyl-carrier protein (R04960, EC 2.3.1.179). Catalysed by 3-oxoacyl-[acyl-carrier-protein] synthase II: fabF_1, fabF_5, fabF_6, fabF_4, fabF_2, fabF_3.
14) 3-Oxodecanoyl-[acp] <=> (3R)-3-Hydroxydecanoyl-[acyl-carrier protein]. (3R)-3-Hydroxydecanoyl-[acyl-carrier protein] + NADP+ <=> 3-Oxodecanoyl-[acp] + NADPH (R04534, EC 1.1.1.100). Catalysed by 3-oxoacyl-[acyl-carrier protein] reductase: fabG_1, fabG_3, fabG_4, gdhI, fabG_9, ycdF_1, fabG_11, fabG_13, VT84_20070.
15) (3R)-3-Hydroxydecanoyl-[acyl-carrier protein] <=> trans-Dec-2-enoyl-[acp]. (3R)-3-Hydroxydecanoyl-[acyl-carrier protein] <=> trans-Dec-2-enoyl-[acp] + H2O (R04535, EC 4.2.1.59). Catalysed by 3-hydroxyacyl-[acyl-carrier-protein] dehydratase: fabZ_1, fabZ_2, fabZ_3.
16) trans-Dec-2-enoyl-[acp] <=> Decanoyl-[acp]. Decanoyl-[acp] + NAD+ <=> trans-Dec-2-enoyl-[acp] + NADH + H+ (R04961, EC 1.3.1.9). Catalysed by enoyl-[acyl-carrier protein] reductase I: fabI. Alternatively: Decanoyl-[acp] + NADP+ <=> trans-Dec-2-enoyl-[acp] + NADPH + H+ (R04962, EC 1.3.1.10). Catalysed by enoyl-[acyl-carrier protein] reductase I: fabI.
17) Decanoyl-[acp] + Malonyl-[acyl-carrier protein] => 3-Oxododecanoyl-[acp]. Decanoyl-[acp] + Malonyl-[acyl-carrier protein] <=> 3-Oxododecanoyl-[acp] + CO2 + Acyl-carrier protein (R04963, EC 2.3.1.179). Catalysed by 3-oxoacyl-[acyl-carrier-protein] synthase II: fabF_1, fabF_5, fabF_6, fabF_4, fabF_2, fabF_3.
18) 3-Oxododecanoyl-[acp] <=> (3R)-3-Hydroxydodecanoyl-[acyl-carrier protein]. (3R)-3-Hydroxydodecanoyl-[acyl-carrier protein] + NADP+ <=> 3-Oxododecanoyl-[acp] + NADPH + H+ (R04964, EC 1.1.1.100). Catalysed by 3-oxoacyl-[acyl-carrier protein] reductase: fabG_1, fabG_3, fabG_4, gdhI, fabG_9, ycdF_1, fabG_11, fabG_13, VT84_20070.
19) (3R)-3-Hydroxydodecanoyl-[acyl-carrier protein] <=> trans-Dodec-2-enoyl-[acp]. (3R)-3-Hydroxydodecanoyl-[acyl-carrier protein] <=> trans-Dodec-2-enoyl-[acp] + H2O (R04965, EC 4.2.1.59). Catalysed by 3-hydroxyacyl-[acyl-carrier-protein] dehydratase: fabZ_1, fabZ_2, fabZ_3.
20) trans-Dodec-2-enoyl-[acp] <=> Dodecanoyl-[acyl-carrier protein]. Dodecanoyl-[acyl-carrier protein] + NAD+ <=> trans-Dodec-2-enoyl-[acp] + NADH + H+ (R04724, EC 1.3.1.9). Catalysed by enoyl-[acyl-carrier protein] reductase I: fabI. Alternatively: Dodecanoyl-[acyl-carrier protein] + NADP+ <=> trans-Dodec-2-enoyl-[acp] + NADPH + H+ (R04725, EC 1.3.1.10). Catalysed by enoyl-[acyl-carrier protein] reductase I: fabI.
21) Dodecanoyl-[acyl-carrier protein] + Malonyl-[acyl-carrier protein] => 3-Oxotetradecanoyl-[acp]. Dodecanoyl-[acyl-carrier protein] + Malonyl-[acyl-carrier protein] <=> 3-Oxotetradecanoyl-[acp] + CO2 + Acyl-carrier protein (R04726, EC 2.3.1.179). Catalysed by 3-oxoacyl-[acyl-carrier-protein] synthase II: fabF_1, fabF_5, fabF_6, fabF_4, fabF_2, fabF_3.
22) 3-Oxotetradecanoyl-[acp] <=> (3R)-3-Hydroxytetradecanoyl-[acyl-carrier protein]. (3R)-3-Hydroxytetradecanoyl-[acyl-carrier protein] + NADP+ <=> 3-Oxotetradecanoyl-[acp] + NADPH + H+ (R04566, EC 1.1.1.100). Catalysed by 3-oxoacyl-[acyl-carrier protein] reductase: fabG_1, fabG_3, fabG_4, gdhI, fabG_9, ycdF_1, fabG_11, fabG_13, VT84_20070.
23) (3R)-3-Hydroxytetradecanoyl-[acyl-carrier protein] <=> trans-Tetradec-2-enoyl-[acp]. (3R)-3-Hydroxytetradecanoyl-[acyl-carrier protein] <=> trans-Tetradec-2-enoyl-[acp] + H2O (R04568, EC 4.2.1.59). Catalysed by 3-hydroxyacyl-[acyl-carrier-protein] dehydratase: fabZ_1, fabZ_2, fabZ_3.
24) trans-Tetradec-2-enoyl-[acp] <=> Tetradecanoyl-[acp]. Tetradecanoyl-[acp] + NAD+ <=> trans-Tetradec-2-enoyl-[acp] + NADH + H+ (R04966, EC 1.3.1.9). Catalysed by enoyl-[acyl-carrier protein] reductase I: fabI. Alternatively: Tetradecanoyl-[acp] + NADP+ <=> trans-Tetradec-2-enoyl-[acp] + NADPH + H+ (R04967, EC 1.3.1.10). Catalysed by enoyl-[acyl-carrier protein] reductase I: fabI.
25) Tetradecanoyl-[acp] + Malonyl-[acyl-carrier protein] => 3-Oxohexadecanoyl-[acp]. Tetradecanoyl-[acp] + Malonyl-[acyl-carrier protein] <=> 3-Oxohexadecanoyl-[acp] + CO2 + Acyl-carrier protein (R04968, EC 2.3.1.179). Catalysed by 3-oxoacyl-[acyl-carrier-protein] synthase II: fabF_1, fabF_5, fabF_6, fabF_4, fabF_2, fabF_3.
26) 3-Oxohexadecanoyl-[acp] <=> (3R)-3-Hydroxypalmitoyl-[acyl-carrier protein]. (3R)-3-Hydroxypalmitoyl-[acyl-carrier protein] + NADP+ <=> 3-Oxohexadecanoyl-[acp] + NADPH + H+ (R04543, EC 1.1.1.100). Catalysed by 3-oxoacyl-[acyl-carrier protein] reductase: fabG_1, fabG_3, fabG_4, gdhI, fabG_9, ycdF_1, fabG_11, fabG_13, VT84_20070.
27) (3R)-3-Hydroxypalmitoyl-[acyl-carrier protein] <=> trans-Hexadec-2-enoyl-[acp]. (3R)-3-Hydroxypalmitoyl-[acyl-carrier protein] <=> trans-Hexadec-2-enoyl-[acp] + H2O (R04544, EC 4.2.1.59). Catalysed by 3-hydroxyacyl-[acyl-carrier-protein] dehydratase: fabZ_1, fabZ_2, fabZ_3.
28) trans-Hexadec-2-enoyl-[acp] <=> Hexadecanoyl-[acp]. Hexadecanoyl-[acp] + NAD+ <=> trans-Hexadec-2-enoyl-[acp] + NADH + H+ (R04969, EC 1.3.1.9). Catalysed by enoyl-[acyl-carrier protein] reductase I: fabI. Alternatively: Hexadecanoyl-[acp] + NADP+ <=> trans-Hexadec-2-enoyl-[acp] + NADPH + H+ (R04970, EC 1.3.1.10). Catalysed by enoyl-[acyl-carrier protein] reductase I: fabI.

## Reaction sequence 2 (genes listed for only part of it)
1) Acetyl-CoA <=> Malonyl-CoA. ATP + Acetyl-CoA + HCO3- <=> ADP + Orthophosphate + Malonyl-CoA (R00742, EC 6.4.1.2). Catalysed by acetyl-CoA carboxylase, biotin carboxylase subunit: accC (VT84_38865); acetyl-CoA carboxylase carboxyl transferase subunit alpha: accA (VT84_19120); acetyl-CoA carboxylase carboxyl transferase subunit beta: accD (VT84_10725); acetyl-CoA carboxylase biotin carboxyl carrier protein: accB (VT84_38860).
2) Malonyl-CoA => Malonyl-[acyl-carrier protein]. Malonyl-CoA + Acyl-carrier protein <=> CoA + Malonyl-[acyl-carrier protein] (R01626, EC 2.3.1.39). Catalysed by [acyl-carrier-protein] S-malonyltransferase: fabD_2 (VT84_33420).
3) From the substrate of step 1: Acetyl-CoA => Acetyl-[acyl-carrier protein]. Reaction R01624. No gene is listed for this step.
4) Acetyl-[acyl-carrier protein] + Malonyl-[acyl-carrier protein] => Acetoacetyl-[acp]. Reaction R04355 (fabF_1, fabF_5, fabF_6, fabF_4, fabF_2, fabF_3), as in step 1 of reaction sequence 1.
* Alternative to steps 3-4: Acetyl-CoA + Malonyl-[acyl-carrier protein] => Acetoacetyl-[acp]. Acetyl-CoA + Malonyl-[acyl-carrier protein] <=> Acetoacetyl-[acp] + CoA + CO2 (R10707, EC 2.3.1.180). Catalysed by 3-oxoacyl-[acyl-carrier-protein] synthase III: fabH_2 (VT84_04145), fabH_1 (VT84_01460), fabH_3 (VT84_20685).

## Further reactions
* Acyl-[acyl-carrier protein] + Malonyl-[acyl-carrier protein] => 3-Oxoacyl-[acyl-carrier protein]. Acyl-[acyl-carrier protein] + Malonyl-[acyl-carrier protein] <=> 3-Oxoacyl-[acyl-carrier protein] + CO2 + Acyl-carrier protein (R02768, EC 2.3.1.179). Catalysed by 3-oxoacyl-[acyl-carrier-protein] synthase II: fabF_1, fabF_5, fabF_6, fabF_4, fabF_2, fabF_3.
* 3-Oxoacyl-[acyl-carrier protein] <=> (3R)-3-Hydroxyacyl-[acyl-carrier protein]. (3R)-3-Hydroxyacyl-[acyl-carrier protein] + NADP+ <=> 3-Oxoacyl-[acyl-carrier protein] + NADPH + H+ (R02767, EC 1.1.1.100). Catalysed by 3-oxoacyl-[acyl-carrier protein] reductase: fabG_1, fabG_3, fabG_4, gdhI, fabG_9, ycdF_1, fabG_11, fabG_13, VT84_20070.
* (3R)-3-Hydroxyacyl-[acyl-carrier protein] <=> trans-2,3-Dehydroacyl-[acyl-carrier protein]. (3R)-3-Hydroxyacyl-[acyl-carrier protein] <=> trans-2,3-Dehydroacyl-[acyl-carrier protein] + H2O (R10208, EC 4.2.1.59). Catalysed by 3-hydroxyacyl-[acyl-carrier-protein] dehydratase: fabZ_1, fabZ_2, fabZ_3.
* trans-2,3-Dehydroacyl-[acyl-carrier protein] <=> Acyl-[acyl-carrier protein]. Acyl-[acyl-carrier protein] + NAD+ <=> trans-2,3-Dehydroacyl-[acyl-carrier protein] + NADH + H+ (R01403, EC 1.3.1.9). Catalysed by enoyl-[acyl-carrier protein] reductase I: fabI.
* trans-2,3-Dehydroacyl-[acyl-carrier protein] <=> Acyl-[acyl-carrier protein]. Acyl-[acyl-carrier protein] + NADP+ <=> trans-2,3-Dehydroacyl-[acyl-carrier protein] + NADPH + H+ (R01404, EC 1.3.1.10). Catalysed by enoyl-[acyl-carrier protein] reductase I: fabI.
* Hexadecanoyl-[acp] + Malonyl-[acyl-carrier protein] => 3-Oxostearoyl-[acp]. Hexadecanoyl-[acp] + Malonyl-[acyl-carrier protein] <=> 3-Oxostearoyl-[acp] + Acyl-carrier protein + CO2 (R07762, EC 2.3.1.179). Catalysed by 3-oxoacyl-[acyl-carrier-protein] synthase II: fabF_1, fabF_5, fabF_6, fabF_4, fabF_2, fabF_3.
* 3-Oxostearoyl-[acp] <=> (3R)-3-Hydroxyoctadecanoyl-[acyl-carrier protein]. 3-Oxostearoyl-[acp] + NADPH + H+ <=> (3R)-3-Hydroxyoctadecanoyl-[acyl-carrier protein] + NADP+ (R07763, EC 1.1.1.100). Catalysed by 3-oxoacyl-[acyl-carrier protein] reductase: fabG_1, fabG_3, fabG_4, gdhI, fabG_9, ycdF_1, fabG_11, fabG_13, VT84_20070.
* (3R)-3-Hydroxyoctadecanoyl-[acyl-carrier protein] <=> (2E)-Octadecenoyl-[acp]. (3R)-3-Hydroxyoctadecanoyl-[acyl-carrier protein] <=> (2E)-Octadecenoyl-[acp] + H2O (R07764, EC 2.3.1.-, 4.2.1.-). Catalysed by 3-hydroxyacyl-[acyl-carrier-protein] dehydratase: fabZ_1, fabZ_2, fabZ_3.
* (2E)-Octadecenoyl-[acp] <=> Octadecanoyl-[acyl-carrier protein]. (2E)-Octadecenoyl-[acp] + NADH + H+ <=> Octadecanoyl-[acyl-carrier protein] + NAD+ (R07765, EC 1.3.1.9). Catalysed by enoyl-[acyl-carrier protein] reductase I: fabI.
* Octadecanoyl-[acyl-carrier protein] => Oleoyl-[acyl-carrier protein]. Octadecanoyl-[acyl-carrier protein] + 2 Reduced ferredoxin + Oxygen + 2 H+ <=> Oleoyl-[acyl-carrier protein] + 2 Oxidized ferredoxin + 2 H2O (R03370, EC 1.14.19.2). Catalysed by acyl-[acyl-carrier protein] desaturase: desA1 (VT84_22280), VT84_29195.
* Hexadecanoyl-[acp] => Hexadecenoyl-[acyl-carrier protein]. Hexadecanoyl-[acp] + 2 Reduced ferredoxin + Oxygen + 2 H+ <=> Hexadecenoyl-[acyl-carrier protein] + 2 Oxidized ferredoxin + 2 H2O (R08161, EC 1.14.19.2). Catalysed by acyl-[acyl-carrier protein] desaturase: desA1, VT84_29195.

## Other genes on the map
* VT84_08420: hypothetical protein [K02078]
* acpP_2 (VT84_33425): Acyl carrier protein [K02078]
* acpP_3 (VT84_38905): Acyl carrier protein [K02078]

Name of this pathway: Fatty acid biosynthesis - Gemmata sp. SH-PL17
KEGG pathway ges00061
Class: Metabolism > Lipid metabolism

## Modules complete in this genome
* Fatty acid biosynthesis, initiation (M00082)
* Fatty acid biosynthesis, elongation (M00083)
